Pathway: Complement and coagulation cascades - Camelus ferus (Wild Bactrian camel)
KEGG pathway cfr04610
Organism: Camelus ferus (Wild Bactrian camel) (Eukaryotes > Animals > Mammals > Artiodactyla)
The steps and any description are KEGG's general ones. This genome's genes are matched to them by orthology.
Class: Organismal Systems > Immune system

The complement system is a proteolytic cascade in blood plasma and a mediator of innate immunity, a nonspecific defense mechanism against pathogens. There are three pathways of complement activation: the classical pathway, the lectin pathway, and the alternative pathway. All of these pathways generate a crucial enzymatic activity that, in turn, generates the effector molecules of complement. The main consequences of complement activation are the opsonization of pathogens, the recruitment of inflammatory and immunocompetent cells, and the direct killing of pathogens. Blood coagulation is another series of proenzyme-to-serine protease conversions, culminating the formation of thrombin, the enzyme responsible for the conversion of soluble fibrinogen to the insoluble fibrin clot. Protease-activated receptors, such as those activated by thrombin, are members of G protein-coupled receptors and function as a mediator of innate immunity. The kallikrein-kinin system is an endogenous metabolic cascade, triggering of which results in the release of vasoactive kinins (bradykinin-related peptides). Kinin peptides are implicated in many physiological and pathological processes including the regulation of blood pressure and sodium homeostasis, inflammatory processes, and the cardioprotective effects of preconditioning.

## Interactions and regulation (reference wiring, genes placed by orthology)
* F7 activates Coagulation factor VIIa.
* C3 activates Complement C3(H2O).
* The complex of Complement C3(H2O) + CFD activates Complement C3(H2O)/Complement factor Bb.
* Complement C3(H2O)/Complement factor Bb activates C3.
* C3 activates Complement component 3b.
* SERPINC1/SERPINA5 inhibits Coagulation factor IXa.
* The complex of Coagulation factor IXa + Coagulation factor VIIIa activates F10.
* F10 activates Coagulation factor Xa.
* The complex of VWF + F8 activates Coagulation factor VIIIa.
* SERPINC1/SERPING1 inhibits Coagulation factor XIa, Coagulation factor XIIa and Plasma kallikrein.
* Coagulation factor XIIa activates F11 and KLKB1.
* F11 activates Coagulation factor XIa.
* Coagulation factor XIa activates F9.
* F9 activates Coagulation factor IXa.
* KLKB1 activates Plasma kallikrein.
* Plasma kallikrein activates F12, KNG1 and PLG.
* F12 activates Coagulation factor XIIa.
* KNG1 activates Bradykinin.
* Bradykinin activates BDKRB1/BDKRB2.
* PLG activates Plasmin.
* Plasmin activates C3 and C5/102513700 [C5].
* C3 activates C3a anaphylatoxin.
* C3a anaphylatoxin activates C3AR1.
* C5/102513700 [C5] activates Complement component 5b and C5a anaphylatoxin.
* C5a anaphylatoxin activates C5AR1.
* SERPING1 inhibits C1QA group (C1QA, C1QB, C1QC, C1S) and the complex of MBL2/102507062 [MBL] + MASP1/MASP2.
* C1QA group activates 102521056 [C4] and C2.
* 102521056 [C4] activates Complement component 4b/Complement component 2a.
* Complement component 4b/Complement component 2a activates C3.
* C2 activates Complement component 4b/Complement component 2a.
* The complex of MBL2/102507062 [MBL] + MASP1/MASP2 activates 102521056 [C4] and C2.
* CFD activates the complex of Complement C3(H2O) + CFB.
* TFPI inhibits Coagulation factor VIIa and Coagulation factor Xa.
* The complex of F3 + Coagulation factor VIIa activates F10.
* The complex of Coagulation factor Xa + Coagulation factor Va activates F2.
* F2 activates Thrombin.
* Thrombin activates FGA/FGB/FGG, F13A1/F13B, F2R, F2RL2/F2RL3, CPB2, C3 and C5/102513700 [C5].
* F13A1/F13B activates Coagulation factor XIIIa.
* CPB2 inhibits Plasmin.
* FGA/FGB/FGG activates Fibrin.
* F5 activates Coagulation factor Va.
* SERPINA5 inhibits APC.
* APC inhibits SERPINE1 group (SERPINE1, SERPINB2, SERPINA5, SERPINE2).
* APC activates F2R.
* SERPINE1 group inhibits PLAT and PLAU.
* PLAU activates PLG and PLAUR.
* PLAT activates PLG.
* The complex of Complement component 3b + CFD activates Complement component 3b/Complement factor Bb.
* Complement component 3b/Complement factor Bb activates C3.
* CFD activates the complex of Complement component 3b + CFB.
* 102508145 [CFHR1_2_3] inhibits CFH.
* SERPINC1/SERPINA5 inhibits Coagulation factor Xa.
* The complex of Thrombin + THBD + PROCR activates PROC.
* PROC activates APC.
* The complex of APC + PROS1 inhibits Coagulation factor Va and Coagulation factor VIIIa.
* 102516499 [A2M] inhibits PLAU.
* SERPINA1/SERPING1 inhibits PLAU.
* The complex of C4BPA group (C4BPA, C4BPB, 102508849 [CD46], 102520404 [CD46], 116659312 [CD46]) + CFI activates Complement component 4b.
* Complement component 4b/Complement component 2a/Complement component 3b activates C5/102513700 [C5].
* Complement component 3b/Complement factor Bb activates C5/102513700 [C5].
* The complex of CFI + CFH group (CFH, CR1, 102508849 [CD46], 102520404 [CD46], 116659312 [CD46]) activates Complement component 3b.
* Complement component 3b activates CR1.
* SERPINC1 group (SERPINC1, SERPINA5, SERPIND1, SERPINE2) inhibits Thrombin.
* 102516499 [A2M] inhibits Thrombin.
* 102516499 [A2M] inhibits Plasmin.
* SERPINF2 group (SERPINF2, SERPINA1, SERPINE2, SERPING1) inhibits Plasmin.
* CD59 inhibits Complement component 5b.
* The complex of CFI + CR1 activates Complement iC3b.
* Complement iC3b activates CR1, CR2, ITGAM/ITGB2 and ITGAX/ITGB2.
* Complement component 3d activates CR2.
* CLU inhibits Complement component 5b.
* VTN inhibits the complex of C6 group (C6, C7, C8A, C8B, C8G, C9) + Complement component 5b.

## Genes
* CPB2 (102509764): carboxypeptidase B2 [K01300; EC 3.4.17.20]
* F2 (102515763): prothrombin [K01313; EC 3.4.21.5]
* F10 (102523467): coagulation factor X [K01314; EC 3.4.21.6]
* PLG (102520339): plasminogen [K01315; EC 3.4.21.7]
* F7 (102519118): coagulation factor VII [K01320; EC 3.4.21.21]
* F9 (102513153): coagulation factor IX isoform X1 [K01321; EC 3.4.21.22]
* F11 (102512586): coagulation factor XI isoform X1 [K01323; EC 3.4.21.27]
* KLKB1 (102512343): plasma kallikrein isoform X2 [K01324; EC 3.4.21.34]
* F12 (102509848): coagulation factor XII isoform X1 [K01328; EC 3.4.21.38]
* C1S (102513921): complement C1s subcomponent [K01331; EC 3.4.21.42]
* C2 (102518989): complement C2 [K01332; EC 3.4.21.43]
* CFI (102523268): complement factor I isoform X3 [K01333; EC 3.4.21.45]
* CFD (102507253): complement factor D isoform X1 [K01334; EC 3.4.21.46]
* CFB (102519366): complement factor B [K01335; EC 3.4.21.47]
* PLAT (102507711): tissue-type plasminogen activator [K01343; EC 3.4.21.68]
* PROC (102512086): vitamin K-dependent protein C isoform X1 [K01344; EC 3.4.21.69]
* PLAU (102515549): urokinase-type plasminogen activator [K01348; EC 3.4.21.73]
* KNG1 (102511736): kininogen-1 isoform X2 [K03898]
* F8 (102504383): coagulation factor VIII [K03899]
* VWF (102505067): LOW QUALITY PROTEIN: von Willebrand factor [K03900]
* F3 (102524213): tissue factor isoform X1 [K03901]
* F5 (102503857): coagulation factor V (labile factor) [K03902]
* FGA (102521276): fibrinogen alpha chain [K03903]
* FGB (102521525): fibrinogen beta chain [K03904]
* FGG (102521037): fibrinogen gamma chain isoform X2 [K03905]
* F13B (102507034): coagulation factor XIII B polypeptide [K03906]
* THBD (116657896): thrombomodulin [K03907]
* PROS1 (102511834): protein S [K03908]
* TFPI (102507096): tissue factor pathway inhibitor isoform X1 [K03909]
* 102516499: alpha-2-macroglobulin [K03910]
* SERPINC1 (102505045): antithrombin-III [K03911]
* SERPIND1 (102521208): LOW QUALITY PROTEIN: heparin cofactor 2 [K03912]
* SERPINA5 (102516956): plasma serine protease inhibitor [K03913]
* F2R (102506154): proteinase-activated receptor 1 isoform X1 [K03914]
* BDKRB1 (102503589): LOW QUALITY PROTEIN: B1 bradykinin receptor [K03915]
* BDKRB2 (102503838): B2 bradykinin receptor isoform X1 [K03916]
* F13A1 (102522644): coagulation factor XIII A chain [K03917; EC 2.3.2.13]
* SERPINE1 (102505188): plasminogen activator inhibitor 1 [K03982]
* SERPINF2 (102515529): alpha-2-antiplasmin isoform X2 [K03983]
* SERPINA1 (102506231): alpha-1-antitrypsin [K03984]
* PLAUR (102523102): urokinase plasminogen activator surface receptor [K03985]
* C1QA (102520194): complement C1q subcomponent subunit A [K03986]
* C1QB (116668289): complement C1q subcomponent subunit B [K03987]
* C1QC (116668288): complement C1q subcomponent subunit C [K03988]
* 102521056: complement C4 [K03989]
* C3 (102512172): complement C3 [K03990]
* 102507062: mannose-binding lectin [K03991]
* MBL2 (102522575): mannose-binding lectin [K03991]
* MASP1 (102513366): mannan-binding lectin serine protease 1 isoform X2 [K03992; EC 3.4.21.-]
* MASP2 (102513488): mannan-binding lectin serine protease 2 isoform X1 [K03993; EC 3.4.21.104]
* C5 (102510806): complement C5 [K03994]
* 102513700: LOW QUALITY PROTEIN: complement C5 [K03994]
* C6 (102511198): complement component 6 [K03995]
* C7 (102510738): complement component 7 [K03996]
* C8A (102523679): complement component 8 subunit alpha [K03997]
* C8B (102523940): complement component 8 subunit beta [K03998]
* C8G (102510710): complement component 8 subunit gamma [K03999]
* C9 (102508449): complement component 9 [K04000]
* SERPING1 (102524117): LOW QUALITY PROTEIN: plasma protease C1 inhibitor [K04001]
* C4BPA (102512977): complement component 4 binding protein alpha [K04002]
* C4BPB (102513227): complement component 4 binding protein beta [K04003]
* CFH (102507941): complement factor H [K04004]
* CD55 (102510522): complement decay-accelerating factor isoform X1 [K04006]
* 102508849: LOW QUALITY PROTEIN: membrane cofactor protein [K04007]
* 102520404: membrane cofactor protein-like isoform X2 [K04007]
* 116659312: membrane cofactor protein-like [K04007]
* CD59 (102504491): CD59 glycoprotein [K04008]
* C3AR1 (102505848): C3a anaphylatoxin chemotactic receptor [K04009]
* C5AR1 (102505946): C5a anaphylatoxin chemotactic receptor 1 [K04010]
* CR1 (102520980): complement receptor type 1 isoform X1 [K04011]
* CR2 (102510063): complement receptor type 2 isoform X1 [K04012]
* F2RL2 (102519959): proteinase-activated receptor 3 isoform X3 [K04235]
* F2RL3 (102508405): proteinase-activated receptor 4 [K04236]
* VTN (102520038): vitronectin [K06251]
* ITGAM (102513083): integrin alpha-M [K06461]
* ITGAX (102508516): integrin alpha-X isoform X1 [K06462]
* ITGB2 (102512225): integrin beta-2 [K06464]
* PROCR (102506498): endothelial protein C receptor [K06557]
* SERPINE2 (102508779): glia-derived nexin [K16643]
* CLU (102521141): clusterin [K17252]
* SERPINB2 (102517754): plasminogen activator inhibitor 2 [K19821]
* 102508145: complement factor H-related protein 1/2/3 [K23815]
* ADTRP (102523824): androgen-dependent TFPI-regulating protein isoform X1 [K29010]
